MapMan bin: Phytohormone action > brassinosteroid > conjugation and degradation > brassinosteroid acyltransferase (PIZZA)
Species: Amborella trichopoda
Database: MapMan bin assignment (PLAZA 5.0)
Identifier: 11.3.3.4
Parent bin: Phytohormone action > brassinosteroid > conjugation and degradation

Genes assigned to this bin (1):
- ATR1153G025
